Pathway: O-Antigen nucleotide sugar biosynthesis - Algihabitans albus
KEGG pathway aalu00541
Organism: Algihabitans albus (Prokaryotes > Bacteria > Alphaproteobacteria > Algihabitans)
Derived from the reference map by orthology, which does not show that the pathway is active here.
Only part of this genome's gene assignments is listed here.
Class: Metabolism > Glycan biosynthesis and metabolism

## dTDP-L-Rha biosynthesis, Glc-1P => dTDP-L-Rha (module M00793, complete in this genome)
1) D-Glucose 1-phosphate => dTDP-glucose. dTTP + D-Glucose 1-phosphate <=> Diphosphate + dTDP-glucose (R02328, EC 2.7.7.24). Catalysed by glucose-1-phosphate thymidylyltransferase: rfbA (ABWI00_20885).
2) dTDP-glucose => dTDP-4-oxo-6-deoxy-D-glucose. dTDP-glucose <=> dTDP-4-oxo-6-deoxy-D-glucose + H2O (R06513, EC 4.2.1.46). Catalysed by dTDP-glucose 4,6-dehydratase: ABWI00_09605, rfbB (ABWI00_20870).
3) dTDP-4-oxo-6-deoxy-D-glucose <=> dTDP-4-dehydro-beta-L-rhamnose (R06514, EC 5.1.3.13). Catalysed by dTDP-4-dehydrorhamnose 3,5-epimerase: rfbC (ABWI00_20890).
4) dTDP-4-dehydro-beta-L-rhamnose => dTDP-L-rhamnose. dTDP-L-rhamnose + NADP+ <=> dTDP-4-dehydro-beta-L-rhamnose + NADPH + H+ (R02777, EC 1.1.1.133). Catalysed by dTDP-4-dehydrorhamnose reductase: ABWI00_09680, rfbD (ABWI00_20880).

## CMP-KDO biosynthesis, ribulose-5P => CMP-KDO (module M00063, partly present)
1) D-Ribulose 5-phosphate <=> D-Arabinose 5-phosphate. D-Arabinose 5-phosphate <=> D-Ribulose 5-phosphate (R01530, EC 5.3.1.13). Catalysed by arabinose-5-phosphate isomerase: ABWI00_13415.
2) D-Arabinose 5-phosphate => 3-Deoxy-D-manno-octulosonate 8-phosphate. 3-Deoxy-D-manno-octulosonate 8-phosphate + Orthophosphate <=> Phosphoenolpyruvate + D-Arabinose 5-phosphate + H2O (R03254, EC 2.5.1.55). Catalysed by 2-dehydro-3-deoxyphosphooctonate aldolase (KDO 8-P synthase): kdsA (ABWI00_04830).
3) 3-Deoxy-D-manno-octulosonate 8-phosphate => 3-Deoxy-D-manno-octulosonate. Reaction R03350.
4) 3-Deoxy-D-manno-octulosonate => CMP-3-deoxy-D-manno-octulosonate. CTP + 3-Deoxy-D-manno-octulosonate <=> Diphosphate + CMP-3-deoxy-D-manno-octulosonate (R03351, EC 2.7.7.38). Catalysed by 3-deoxy-manno-octulosonate cytidylyltransferase (CMP-KDO synthetase): ABWI00_14760.

## ADP-LDmanHep biosynthesis, sedoheptulose-7P => ADP-LDmanHep (module M00064, partly present)
1) Sedoheptulose 7-phosphate <=> D-glycero-beta-D-manno-Heptose 7-phosphate (R05645, EC 5.3.1.28). Catalysed by D-sedoheptulose 7-phosphate isomerase: ABWI00_09610.
2) D-glycero-beta-D-manno-Heptose 7-phosphate => D-glycero-beta-D-manno-Heptose 1,7-bisphosphate. ATP + D-glycero-beta-D-manno-Heptose 7-phosphate <=> ADP + D-glycero-beta-D-manno-Heptose 1,7-bisphosphate (R05646, EC 2.7.1.167). Catalysed by D-beta-D-heptose 7-phosphate kinase / D-beta-D-heptose 1-phosphate adenosyltransferase: rfaE2 (ABWI00_19300).
3) D-glycero-beta-D-manno-Heptose 1,7-bisphosphate => D-glycero-beta-D-manno-Heptose 1-phosphate. Reaction R05647.
4) D-glycero-beta-D-manno-Heptose 1-phosphate => ADP-D-glycero-beta-D-manno-heptose. ATP + D-glycero-beta-D-manno-Heptose 1-phosphate <=> Diphosphate + ADP-D-glycero-beta-D-manno-heptose (R05644, EC 2.7.7.70). Catalysed by D-beta-D-heptose 7-phosphate kinase / D-beta-D-heptose 1-phosphate adenosyltransferase: rfaE2.
5) ADP-D-glycero-beta-D-manno-heptose => ADP-L-glycero-beta-D-manno-heptose. Reaction R05176.

## Further reactions
  UDP-glucose => UDP-glucuronate. UDP-glucose + H2O + 2 NAD+ <=> UDP-glucuronate + 2 NADH + 2 H+ (R00286, EC 1.1.1.22). Catalysed by UDPglucose 6-dehydrogenase: ABWI00_01260, ABWI00_20010.
  UDP-N-acetyl-alpha-D-glucosamine => UDP-N-acetyl-2-amino-2-deoxy-D-glucuronate. UDP-N-acetyl-alpha-D-glucosamine + 2 NAD+ + H2O <=> UDP-N-acetyl-2-amino-2-deoxy-D-glucuronate + 2 NADH + 2 H+ (R00421, EC 1.1.1.136). Catalysed by UDP-N-acetyl-D-glucosamine dehydrogenase: ABWI00_12695.
  Sedoheptulose 7-phosphate <=> D-glycero-alpha-D-manno-Heptose 7-phosphate (R09769, EC 5.3.1.28). Catalysed by D-sedoheptulose 7-phosphate isomerase: ABWI00_09610.
  D-Mannose 1-phosphate <=> GDP-mannose. GTP + D-Mannose 1-phosphate <=> Diphosphate + GDP-mannose (R00885, EC 2.7.7.13). Catalysed by mannose-1-phosphate guanylyltransferase: ABWI00_09720; mannose-1-phosphate guanylyltransferase / mannose-6-phosphate isomerase: ABWI00_13420, ABWI00_20015.
  D-Glucose 1-phosphate <=> UDP-glucose. UTP + D-Glucose 1-phosphate <=> Diphosphate + UDP-glucose (R00289, EC 2.7.7.9). Catalysed by UTP--glucose-1-phosphate uridylyltransferase: galU (ABWI00_01265).
  N-Acetyl-alpha-D-glucosamine 1-phosphate => UDP-N-acetyl-alpha-D-glucosamine. UTP + N-Acetyl-alpha-D-glucosamine 1-phosphate <=> Diphosphate + UDP-N-acetyl-alpha-D-glucosamine (R00416, EC 2.7.7.23). Catalysed by bifunctional UDP-N-acetylglucosamine pyrophosphorylase / glucosamine-1-phosphate N-acetyltransferase: ABWI00_04200, ABWI00_16515.

## Modules complete in this genome
  dTDP-L-Rha biosynthesis, Glc-1P => dTDP-L-Rha (M00793)
